L-homocysteine biosynthesis in Methyloglobulus morosus KoM1

Class: Amino-acid biosynthesis. Proteins placed by automatic annotation (unreviewed entries).

Sub-pathway: L-homocysteine from S-adenosyl-L-homocysteine
Step 1 of 1: adenosylhomocysteinase (EC 3.13.2.1). Genes: ahcY (MGMO_124c00070, V5BVM3)
  S-adenosyl-L-homocysteine + H2O = L-homocysteine + adenosine [RHEA:21708]
